EMBL GEMs Blastopirellula marina DSM 3645: Fatty acid activation
Organism: Blastopirellula marina DSM 3645
6 reactions and 3 genes.
The model file names no subsystems; reactions are grouped by the subsystem or pathway that their identifiers have in BiGG, VMH, KEGG or MetaCyc, so a group may be only a fragment of its pathway.

1. Fatty acid  CoA ligase  hexadecanoate, EC 6.2.1.3
   ATP + Coenzyme A + Hexadecanoate (n-C16:0) → AMP + Palmitoyl-CoA (n-C16:0CoA) + Diphosphate  (cytosol)
   Genes: WP_002653097.1 or WP_081444700.1 or WP_081444842.1

2. Fatty acid  CoA ligase  hexadecenoate
   ATP + Coenzyme A + Hexadecenoate (n-C16:1) → AMP + Hexadecenoyl-CoA (n-C16:1CoA) + Diphosphate  (cytosol)
   Genes: WP_081444700.1 or WP_081444842.1

3. Fatty acid  CoA ligase  octadecanoate, EC 6.2.1.3
   ATP + Coenzyme A + Octadecanoate (n-C18:0) → AMP + Diphosphate + Stearoyl-CoA (n-C18:0CoA)  (cytosol)
   Genes: WP_081444700.1

4. Fatty acid  CoA ligase  octadecenoate
   ATP + Coenzyme A + Octadecenoate (n-C18:1) → AMP + Octadecenoyl-CoA (n-C18:1CoA) + Diphosphate  (cytosol)
   Genes: WP_081444700.1 or WP_081444842.1

5. Fatty-acid--CoA ligase
   ATP + Coenzyme A + Arachidic acid → AMP + Diphosphate + Arachidyl coenzyme A  (cytosol)
   Genes: WP_081444700.1

6. Fatty-acid--CoA ligase (octanoate), EC 6.2.1.3
   ATP + Coenzyme A + Octanoate (n-C8:0) → AMP + Octanoyl-CoA (n-C8:0CoA) + Diphosphate  (cytosol)
   Genes: WP_002653097.1 or WP_081444700.1

Genes: WP_002653097.1, WP_081444700.1, WP_081444842.1